# Bacillus cytotoxicus CH_1

Carbohydrate-active enzymes of this genome, by CAZy family (locus or protein name [GenBank protein]).
Taxonomy ID: 580165
Lineage: cellular organisms; Bacteria; Bacillati; Bacillota; Bacilli; Caryophanales; Bacillaceae; Bacillus; Bacillus cereus group
Glycoside Hydrolases (GH) in 22 proteins; GlycosylTransferases (GT) in 39 proteins; Carbohydrate Esterases (CE) in 10 proteins; Auxiliary Activitys (AA) in 2 proteins; Carbohydrate-Binding Modules (CBM) in 12 proteins

GH1
  CG474_004680 [AWC60042.1]
GH3
  CG474_004550 [AWC60020.1]
GH4
  CG474_020325 [AWC62782.1]
GH13
  CG474_002225 [AWC59648.1]
  CG474_005435 [AWC60179.1]
GH18+CBM2
  CG474_002315 [AWC59665.1]
GH23
  CG474_007905 [AWC60623.1]
  CG474_022075 [AWC63252.1]
GH25
  CG474_012210 [AWC61349.1]
  CG474_009645 [AWC60933.1]
  CG474_015915 [AWC62019.1]
GH39
  CG474_004545 [AWC60019.1]
GH73
  CG474_008190 [AWC60674.1]
  CG474_018660 [AWC63157.1]
  CG474_021955 [AWC63225.1]
GH126
  CG474_020355 [AWC62787.1]
GH170
  CG474_004000 [AWC59935.1]
  CG474_003895 [AWC59916.1]
GT1
  CG474_008855 [AWC60796.1]
  CG474_008850 [AWC60795.1]
GT2
  CG474_021315 [AWC62964.1]
  CG474_009355 [AWC63090.1]
  CG474_006580 [AWC63069.1]
  CG474_005745 [AWC63062.1]
  CG474_020420 [AWC63170.1]
  CG474_020585 [AWC62829.1]
  CG474_007885 [AWC60619.1]
  CG474_005725 [AWC63061.1]
  CG474_021330 [AWC62967.1]
  CG474_018300 [AWC62449.1]
  CG474_021345 [AWC62970.1]
GT2+GT2
  CG474_010155 [AWC61019.1]
  CG474_010410 [AWC61061.1]
  CG474_010415 [AWC61062.1]
GT4
  CG474_007895 [AWC60621.1]
  CG474_011465 [AWC61236.1]
  CG474_020580 (fragment) [AWC62828.1]
  CG474_007380 (BshA) [AWC60524.1]
  CG474_011445 [AWC61234.1]
  CG474_021270 [AWC62957.1]
  CG474_007890 [AWC60620.1]
GT5
  CG474_018940 [AWC62564.1]
GT26
  CG474_021265 [AWC62956.1]
GT28
  CG474_002565 [AWC59712.1]
  CG474_009600 [AWC60924.1]
  CG474_014300 (MurG) [AWC61717.1]
GT35
  CG474_018935 [AWC62563.1]
GT51
  CG474_004890 [AWC60080.1]
  CG474_002820 [AWC59742.1]
  CG474_021055 [AWC62916.1]
  CG474_007450 [AWC60537.1]
  CG474_006985 [AWC60451.1]
  CG474_009655 [AWC60934.1]
GT119
  CG474_014305 [AWC63131.1]
  CG474_014490 [AWC61751.1]
  CG474_015505 [AWC61943.1]
  CG474_005680 [AWC60224.1]
CE4
  CG474_002490 (PdaA) [AWC59699.1]
  CG474_000935 (PdaB) [AWC59455.1]
  CG474_013785 [AWC61619.1]
  CG474_011105 [AWC61171.1]
  CG474_014745 [AWC61799.1]
  CG474_012775 [AWC61451.1]
  CG474_020305 [AWC62778.1]
  CG474_008500 [AWC60733.1]
CE9
  CG474_015000 (NagA) [AWC63138.1]
CE14
  CG474_007375 (Bshb1) [AWC60523.1]
AA10
  CG474_010760 [AWC63103.1]
AA10+CBM5
  CG474_012155 [AWC61338.1]
CBM34+GH13
  CG474_014810 [AWC61812.1]
CBM50
  CG474_017205 (SpoviD) [AWC62256.1]
  CG474_017025 [AWC62226.1]
  CG474_007100 [AWC60473.1]
  CG474_007135 [AWC60479.1]
CBM50+CBM50
  CG474_010260 [AWC61035.1]
CBM50+CBM50+GH18
  CG474_012715 [AWC61441.1]
CBM68+CBM48+GH13
  CG474_018235 (PulA) [AWC62437.1]
CBMnc+GH13
  CG474_018955 [AWC62567.1]